Clusters of the STRING functional association network
Organism: Dehalococcoides mccartyi 195

Thiamine diphosphate metabolic process, and Peptidase family M50: thiL, DET_RS04025, DET_RS04030, thiC, thiE
Mixed, incl. Phospholipid metabolism, and Primosome complex: plsY1, DET_RS00230, ruvX, tgt, DET_RS00255, DET_RS02875, DET_RS02880, DET_RS02885, dnaB, plsX, DET_RS02910, DET_RS02915, DET_RS02930, DET_RS03130, queA, mtaB, recJ, plsY2, DET_RS06660, DET1297, typA, der, plsY3, gpsA, plsY4, plsY5
Mixed, incl. Phospholipid metabolism, and Primosome complex: plsY1, DET_RS02875, DET_RS02880, DET_RS02885, dnaB, plsX, DET_RS02910, DET_RS02915, DET_RS02930, DET_RS03130, mtaB, recJ, plsY2, der, plsY3, gpsA, plsY4, plsY5
Phospholipid metabolism: plsY1, plsX, der, plsY3, gpsA, plsY4, plsY5
Primosome complex, and HNH endonuclease: DET_RS02875, DET_RS02880, DET_RS02885, dnaB, DET_RS02915
Queuosine biosynthesis, and RNA 5-end processing: DET_RS00230, ruvX, tgt, DET_RS00255, queA
Mixed, incl. Peptidase S1C, and Cysteine and methionine metabolism: alaS, DET_RS02715, DET0508, DET_RS02730, DET_RS02735, metK-2, ahcY, DET_RS02750, DET_RS02755, DET_RS02760, mtaP, mtnA, DET_RS02775, DET_RS02780, DET_RS02785, DET_RS02795, DET_RS02850, DET_RS02865, DET1034, trpB-2, DET_RS05360, DET_RS05365, DET_RS06600, DET_RS06605, DET_RS07760, DET_RS08330
Mixed, incl. Amino acid salvage, and One-carbon metabolism: DET_RS02730, DET_RS02735, metK-2, ahcY, DET_RS02750, DET_RS02755, DET_RS02760, mtaP, mtnA, DET_RS02775, DET_RS02780
One-carbon metabolism, and Extracellular region: metK-2, ahcY, DET_RS02750, DET_RS02755, DET_RS02760
Mixed, incl. Peptidase S1C, and Adaptive Immune System: alaS, DET_RS02785, DET_RS02795, DET_RS02850, DET_RS02865, DET_RS05360, DET_RS05365, DET_RS06600, DET_RS06605, DET_RS07760, DET_RS08330
Adaptive Immune System, and Peptidase S1C: alaS, DET_RS05360, DET_RS05365, DET_RS07760, DET_RS08330
Mixed, incl. Sulfur metabolism, and Carbamoyl dehydratase HypE: cysS, cysK, cysE, cutA, DET_RS08140, DET_RS08145, DET1593
Mixed, incl. Pantothenate and CoA biosynthesis, and tRNA_anti-like: DET0188, rsmD, coaD, DET0423, DET_RS02320, DET_RS02325, DET_RS02330, nnrE, coaX, coaBC, DET0798, DET0799, DET0800, DET_RS04160, panD, panB, panC
Mixed, incl. Coenzyme A metabolic process, and CorA, cytoplasmic domain: DET0423, DET_RS02320, DET_RS02325, DET_RS02330, nnrE, coaX, coaBC
Mixed, incl. Pantothenate biosynthesis, and tRNA_anti-like: DET0798, DET0799, DET0800, DET_RS04160, panD, panB, panC
Mixed, incl. CO dehydrogenase/acetyl-CoA synthase delta subunit, and CO dehydrogenase/acetyl-CoA synthase delta subunit, TIM barrel: DET_RS03495, acsC-1, acsB, acsD-1, acsF-1, DET_RS03525, DET_RS03655, acsC-2, acsD-2, folD-2, acsF-2, DET_RS03685, fhs-2, DET_RS03695, DET0707, tig, clpP
Mixed, incl. CO dehydrogenase/acetyl-CoA synthase delta subunit, and CO dehydrogenase/acetyl-CoA synthase delta subunit, TIM barrel: DET_RS03495, acsC-1, acsB, acsD-1, acsF-1, DET_RS03525, DET_RS03655, acsC-2, acsD-2, acsF-2, DET_RS03685
CO dehydrogenase/acetyl-CoA synthase delta subunit, and Cytoplasmic side of membrane: DET_RS03655, acsC-2, acsB, acsD-2, acsF-2
CO dehydrogenase/acetyl-CoA synthase delta subunit, TIM barrel, and CobQ/CobB/MinD/ParA nucleotide binding domain: DET_RS03495, acsC-1, acsB, acsD-1, acsF-1
Mixed, incl. Rotamase, and Serine protease: folD-2, fhs-2, DET_RS03695, DET0707, tig, clpP
Mixed, incl. Proline biosynthesis, and PLP-binding barrel: proC, DET_RS01115, DET_RS03950, DET_RS03955, DET_RS04090, glyS, DET_RS04105, DET_RS05230, DET1009, DET_RS06575, proB, DET_RS06590, DET_RS06595, proA
Carbapenem biosynthesis, and Cobalamin binding: DET_RS06575, proB, DET_RS06590, DET_RS06595, proA
Large ribosomal subunit, and Large ribosomal subunit rRNA binding: rplV, rpmC, rplN, rplJ, rplA, rplK
Mixed, incl. PLP-binding barrel, and HI0933-like insert domain superfamily: proC, DET_RS01115, DET_RS03950, DET_RS03955, DET_RS05230
Mixed, incl. Cell division site, and glutaminyl-tRNA synthase (glutamine-hydrolyzing) activity: mraZ, mraW, ftsA-1, ftsZ-1, nrdR, DET0346, DET_RS01950, DET_RS01955, cetZ, DET_RS03350, ftsZ-2, ftsA-2, DET_RS03365, DET_RS03370, DET_RS03380, DET_RS04565, DET_RS08890, DET_RS06825, gatC, gatA, DET_RS06845, DET_RS06850, DET_RS06855, DET_RS06860, DET_RS06865, aspC, DET_RS07925, gatB, DET_RS08940, DET_RS07955, DET1554
Mixed, incl. Cell division site, and rRNA base methylation: mraZ, mraW, ftsA-1, ftsZ-1, nrdR, DET0346, DET_RS01950, DET_RS01955, cetZ, DET_RS03350, ftsZ-2, ftsA-2, DET_RS03365, DET_RS03370, DET_RS03380
Cytokinesis, and rRNA base methylation: mraZ, mraW, ftsA-1, ftsZ-1, nrdR
Cell division site: cetZ, DET_RS03350, ftsZ-2, ftsA-2, DET_RS03365
Mixed, incl. glutaminyl-tRNA synthase (glutamine-hydrolyzing) activity, and Dimeric alpha-beta barrel: DET_RS08890, DET_RS06825, gatC, gatA, DET_RS06845, DET_RS06850, DET_RS06855, DET_RS06860, DET_RS06865, aspC, gatB
Mixed, incl. Dimeric alpha-beta barrel, and Aminotransferase class-V: DET_RS06845, DET_RS06850, DET_RS06855, DET_RS06860, DET_RS06865, aspC
glutaminyl-tRNA synthase (glutamine-hydrolyzing) activity, and NfeD-like, C-terminal domain: DET_RS08890, DET_RS06825, gatC, gatA, gatB
Mostly uncharacterized, incl. KH domain, and MPN domain: DET_RS01250, trhA, DET0322, DET_RS01850, DET_RS01855, DET_RS01860, DET_RS01865, DET_RS01870, DET_RS03015, nfi, DET_RS03035, radC, jag, DET_RS05385, DET1048, DET_RS06225, DET_RS07180, DET_RS07185, DET_RS07190
Mixed, incl. KH domain, and MPN domain: DET_RS01250, trhA, DET_RS03015, nfi, DET_RS03035, radC, jag, DET_RS05385, DET1048, DET_RS06225
Mixed, incl. MPN domain, and Extracellular space: DET_RS01250, trhA, nfi, DET_RS03035, radC
Mixed, incl. Lipid catabolic process, and Amino acid transport: DET_RS01850, DET_RS01855, DET_RS01860, DET_RS01865, DET_RS01870
Mixed, incl. Small ribosomal subunit, and Large ribosomal subunit: rpsE, rplO, rpmJ, rpsD, rplQ, rplM
Mixed, incl. Nucleotide-diphospho-sugar transferases, and Glycosyl transferases group 1: DET_RS00715, DET0124, DET_RS00725, DET_RS01140, DET_RS01145, DET_RS01150, DET_RS01155, DET_RS01160, DET_RS01165, gmhA, DET_RS01175, DET_RS01180, DET_RS01185, DET_RS01190, DET_RS01195, DET_RS01200, DET_RS01205, DET_RS01210, DET_RS01215, DET_RS01220, DET_RS02800, DET_RS02810, DET_RS02815, DET_RS02820, glmM, glmU, glmS, DET_RS04015, DET_RS04020, DET_RS04210, DET_RS05200, DET_RS05205, DET_RS05210, DET_RS05215, DET_RS05220, DET_RS05875, DET_RS05880, DET_RS05895, DET_RS05900, DET_RS05905, DET_RS06815
Mixed, incl. Nucleotide-diphospho-sugar transferases, and Glycosyl transferases group 1: DET_RS01140, DET_RS01145, DET_RS01150, DET_RS01155, DET_RS01160, DET_RS01165, gmhA, DET_RS01175, DET_RS01180, DET_RS01185, DET_RS01190, DET_RS01195, DET_RS01200, DET_RS01205, DET_RS01210, DET_RS01215, DET_RS01220, DET_RS02800, DET_RS02810, DET_RS02815, DET_RS02820, glmM, glmU, glmS, DET_RS05200, DET_RS05205, DET_RS05210, DET_RS05215, DET_RS05220, DET_RS05875, DET_RS05880, DET_RS05895, DET_RS05900, DET_RS05905, DET_RS06815
Mixed, incl. Nucleotide-diphospho-sugar transferases, and Amino sugar and nucleotide sugar metabolism: DET_RS01140, DET_RS01145, DET_RS01150, DET_RS01155, DET_RS01160, DET_RS01165, gmhA, DET_RS01175, DET_RS01180, DET_RS01185, DET_RS01190, DET_RS01195, DET_RS01200, DET_RS01205, DET_RS01210, DET_RS01215, DET_RS01220, DET_RS02800, DET_RS02810, DET_RS02815, DET_RS02820, glmM, glmU, glmS, DET_RS05875, DET_RS05880, DET_RS05895, DET_RS05900, DET_RS05905, DET_RS06815
Mixed, incl. Nucleotide-diphospho-sugar transferases, and Amino sugar and nucleotide sugar metabolism: DET_RS01140, DET_RS01145, DET_RS01150, DET_RS01155, DET_RS01160, DET_RS01165, gmhA, DET_RS01175, DET_RS01180, DET_RS01185, DET_RS01190, DET_RS01195, DET_RS01200, DET_RS01205, DET_RS01210, DET_RS01215, DET_RS01220, DET_RS02800, DET_RS02810, DET_RS02815, DET_RS02820, glmM, glmU, glmS
